MapMan bin: Nutrient uptake > sulfur assimilation > sulfate assimilation > adenosine phosphosulfate kinase (APK)
Species: Cucumis sativus
Database: MapMan bin assignment (MapMan store resource 536)
Identifier: 25.2.1.2
Parent bin: Nutrient uptake > sulfur assimilation > sulfate assimilation

Genes assigned to this bin (3):
- csav3_3g043250
- csav3_4g000200
- csav3_6g044100
